Organism: Mus musculus (translated from human by orthology)
Evidence: text mining, prediction, high-throughput screens or automatic expansion of pathway diagrams; not curated as such by hand

Text-mined or predicted regulation:
Erbb2 (Receptor tyrosine-protein kinase erbB-2) acts on [this gene product] [NetworKIN; PMID 17570479]
H2ac1 acts on [this gene product] [REACH; PMID 21184737]
H2ac12 (Histone H2A type 1-H) acts on [this gene product] [REACH; PMID 21184737]
H2ac20 (Histone H2A type 2-C) acts on [this gene product] [REACH; PMID 21184737]
H2ac21 (Histone H2A type 2-B) acts on [this gene product] [REACH; PMID 21184737]
H2ac25 (Histone H2A type 3) acts on [this gene product] [REACH; PMID 21184737]
H2ac4 (Histone H2A type 1-B) acts on [this gene product] [REACH; PMID 21184737]
H2aj (Histone H2A.J) acts on [this gene product] [REACH; PMID 21184737]
H2ax (Histone H2AX) acts on [this gene product] [REACH; PMID 21184737]
Hist1h2af (Histone H2A type 1-F) acts on [this gene product] [REACH; PMID 21184737]
Hist2h2aa1; Hist2h2aa2 (Histone H2A type 2-A) acts on [this gene product] [REACH; PMID 21184737]
Igf1r acts on [this gene product] [NetworKIN; PMID 17570479]
Insr (Insulin receptor) acts on [this gene product] [NetworKIN; PMID 17570479]
Pcsk7 (Proprotein convertase subtilisin/kexin type 7) acts on [this gene product] [REACH; PMID 23772401]
Klf7 (Krueppel-like factor 7) induces transcription of [this gene product] [ExTRI, GEREDB; PMID 15937222, 17011544, 20580711]
Sp1 induces transcription of [this gene product] [ENCODE-distal, ExTRI; PMID 19643914, 19656944, 21123453]
Crebzf (CREB/ATF bZIP transcription factor) induces transcription of [this gene product] [ExTRI, GEREDB; PMID 19016376]
Egr3 (Early growth response protein 3) induces transcription of [this gene product] [ExTRI; PMID 16901909]
Hand1 (Heart- and neural crest derivatives-expressed protein 1) induces transcription of [this gene product] [ExTRI; PMID 18724272]
Hmx1 (Homeobox protein HMX1) induces transcription of [this gene product] [ExTRI; PMID 23591430]
Lrrfip1 (Leucine-rich repeat flightless-interacting protein 1) induces transcription of [this gene product] [ExTRI; PMID 9506991]
Runx1 induces transcription of [this gene product] [ExTRI; PMID 21906677]
Ssrp1 (FACT complex subunit SSRP1) induces transcription of [this gene product] [ExTRI; PMID 16901909]
Stat5a (Signal transducer and activator of transcription 5A) induces transcription of [this gene product] [ExTRI, GEREDB; PMID 15702476]
Tbp (TATA-box-binding protein) induces transcription of [this gene product] [ExTRI; PMID 19643914]
Tlx3 (T-cell leukemia homeobox protein 3) induces transcription of [this gene product] [ExTRI; PMID 23591430]
Tp53 (Cellular tumor antigen p53) induces transcription of [this gene product] [ExTRI, GEREDB; PMID 16729028]
Zbtb17 (Zinc finger and BTB domain-containing protein 17) induces transcription of [this gene product] [ExTRI; PMID 21123453]
Znf354c (Zinc finger protein 354C) induces transcription of [this gene product] [ExTRI; PMID 15937222]
Transcription factors without a cited paper, each regulates transcription of [this gene product]: Atf1, Ets2, Myb [RegNetwork, TRED, DoRothEA confidence D]; Atf7, Gm28047, Znf740 [ReMap, DoRothEA confidence D]; Ctcf, Egr1, Esr1, Ets1, Foxp1, Hnf4a, Stat1, Tfap2c [PAZAR, DoRothEA confidence D]; E2f4 [JASPAR, PAZAR, DoRothEA confidence C]; Prdm14, Znf263 [PAZAR, ReMap, DoRothEA confidence B]; Usf1 [ENCODE-distal]
Phosphorylation at Tyr499 by Ngfr [NCI-PID; PMID 10207144, 10235685, 10490030, 10985348, 11150291, 11238898, 11425862, 1280261, 1849459, 1850549, 1850821, 7510697, 7972023, 8155326, 8356095, 8382740, 9099755]; Maged1 [NCI-PID; PMID 10235685, 10490030, 10985348, 11238898, 11425862, 1280261, 1849459, 1850549, 1850821, 7510697, 8155326, 8356095, 8382740, 9099755]; Ngf [REACH, Sparser; PMID 12067229, 17409494, 19126759, 23772401, 25611061, 27229480, 28090201, 29325876, 31871542]; Src [KEA, Li2012, REACH, Sparser; PMID 17570479, 16860569, 23319303]; Pcsk7 [REACH; PMID 23772401]; H2ac21 [REACH; PMID 21184737]; H2ac12 [REACH; PMID 21184737]; H2ac20 [REACH; PMID 21184737]; H2ac25 [REACH; PMID 21184737]; H2aj [REACH; PMID 21184737]; H2ax [REACH; PMID 21184737]; Hist2h2aa1; Hist2h2aa2 [REACH; PMID 21184737]; Hist1h2af [REACH; PMID 21184737]; H2ac1 [REACH; PMID 21184737]; H2ac4 [REACH; PMID 21184737]
Phosphorylation at Tyr683 by Ngfr [NCI-PID; PMID 10207144, 10235685, 10490030, 10985348, 11150291, 11238898, 11425862, 1280261, 1849459, 1850549, 1850821, 7510697, 7972023, 8155326, 8356095, 8382740, 9099755]; Maged1 [NCI-PID; PMID 10235685, 10490030, 10985348, 11238898, 11425862, 1280261, 1849459, 1850549, 1850821, 7510697, 8155326, 8356095, 8382740, 9099755]; Ngf [REACH; PMID 30808933]; Igf1r [KEA; PMID 17570479]

Target: Ntrk1
Identifier: Q3UFB7
Protein name: High affinity nerve growth factor receptor